Pathway: Quorum sensing - Desulfofarcimen acetoxidans
KEGG pathway dae02024
Organism: Desulfofarcimen acetoxidans (Prokaryotes > Bacteria > Clostridia > Desulfofarcimen)
The steps and any description are KEGG's general ones. This genome's genes are matched to them by orthology.
Class: Cellular Processes > Cellular community - prokaryotes

Interactions and regulation (reference wiring, genes placed by orthology)
Key: -> activation, -| inhibition, => induced expression, =| repressed expression, --- binding, -+- dissociation, ..> indirect effect, -/- lost interaction, ... state change.
Dtox_0055 [spo0F]/Dtox_1973 [spo0F]/Dtox_3740 [spo0F] -> Dtox_2041 [spo0A] (phosphorylation)

Genes
Dtox_2131: RNA chaperone Hfq [K03666]
Dtox_3018: RNA chaperone Hfq [K03666]
Dtox_0906: anthranilate synthase component I [K01657; EC 4.1.3.27]
Dtox_0907: glutamine amidotransferase of anthranilate synthase [K01658; EC 4.1.3.27]
Dtox_0937: Extracellular ligand-binding receptor [K01999]
Dtox_3822: Extracellular ligand-binding receptor [K01999]
Dtox_3823: Extracellular ligand-binding receptor [K01999]
Dtox_3821: inner-membrane translocator [K01997]
Dtox_3820: inner-membrane translocator [K01998]
Dtox_3819: ABC transporter related [K01995]
Dtox_3818: ABC transporter related [K01996]
Dtox_1479: S-layer domain protein [K20276]
Dtox_1633: transcriptional regulator, Crp/Fnr family [K10914]
Dtox_1944: transcriptional regulator, Crp/Fnr family [K10914]
Dtox_2750: transcriptional regulator, Crp/Fnr family [K10914]
Dtox_2928: transcriptional regulator, Crp/Fnr family [K10914]
Dtox_2300: riboflavin biosynthesis protein RibD [K11752; EC 3.5.4.26, 1.1.1.193]
Dtox_0198: protein of unknown function DUF606 [K09936]
Dtox_3080: hypothetical protein [K07800]
Dtox_3427: hypothetical protein [K07800]
Dtox_0386: Accessory gene regulator B [K07813]
Dtox_3079: Accessory gene regulator B [K07813]
Dtox_3428: Accessory gene regulator B [K07813]
Dtox_0328: extracellular solute-binding protein family 5 [K02035]
Dtox_0343: extracellular solute-binding protein family 5 [K02035]
Dtox_0360: extracellular solute-binding protein family 5 [K02035]
Dtox_0365: extracellular solute-binding protein family 5 [K02035]
Dtox_0450: extracellular solute-binding protein family 5 [K02035]
Dtox_0542: extracellular solute-binding protein family 5 [K02035]
Dtox_3570: extracellular solute-binding protein family 5 [K02035]
Dtox_0329: binding-protein-dependent transport systems inner membrane component [K02033]
Dtox_0344: binding-protein-dependent transport systems inner membrane component [K02033]
Dtox_0369: binding-protein-dependent transport systems inner membrane component [K02033]
Dtox_0449: binding-protein-dependent transport systems inner membrane component [K02033]
Dtox_0538: binding-protein-dependent transport systems inner membrane component [K02033]
Dtox_0330: binding-protein-dependent transport systems inner membrane component [K02034]
Dtox_0345: binding-protein-dependent transport systems inner membrane component [K02034]
Dtox_0370: nickel ABC transporter, permease subunit NikC [K02034]
Dtox_0448: binding-protein-dependent transport systems inner membrane component [K02034]
Dtox_0539: binding-protein-dependent transport systems inner membrane component [K02034]
Dtox_0331: oligopeptide/dipeptide ABC transporter, ATPase subunit [K02031]
Dtox_0346: oligopeptide/dipeptide ABC transporter, ATPase subunit [K02031]
Dtox_0371: oligopeptide/dipeptide ABC transporter, ATPase subunit [K02031]
Dtox_0447: oligopeptide/dipeptide ABC transporter, ATPase subunit [K02031]
Dtox_0540: ABC transporter related [K02031]
Dtox_0372: oligopeptide/dipeptide ABC transporter, ATPase subunit [K02032]
Dtox_0541: oligopeptide/dipeptide ABC transporter, ATPase subunit [K02032]
Dtox_4367: 60 kDa inner membrane insertion protein [K03217]
Dtox_0272: preprotein translocase, SecE subunit [K03073]
Dtox_3932: preprotein translocase, SecG subunit [K03075]
Dtox_0306: preprotein translocase, SecY subunit [K03076]
Dtox_1121: preprotein translocase, YajC subunit [K03210]
Dtox_3971: preprotein translocase, SecA subunit [K03070; EC 7.4.2.8]
Dtox_1184: signal recognition particle-docking protein FtsY [K03110]
Dtox_1196: signal recognition particle protein [K03106; EC 3.6.5.4]
Dtox_0055: response regulator receiver protein [K02490]
Dtox_1973: response regulator receiver protein [K02490]
Dtox_3740: response regulator receiver protein [K02490]
Dtox_2041: sporulation transcriptional activator Spo0A [K07699]
